Organism: Massilia cavernae. Proteins placed by automatic annotation (unreviewed entries).

Member: phosphoenolpyruvate carboxykinase (GTP) (EC 4.1.1.32). Genes: pckG (D3872_11320, A0A418XTS5)
  oxaloacetate + GTP = phosphoenolpyruvate + GDP + CO2 [RHEA:10388]
Member: pyruvate, water dikinase (EC 2.7.9.2). Genes: D3872_15825 (A0A418XR17)
  pyruvate + ATP + H2O = phosphoenolpyruvate + AMP + phosphate + 2 H(+) [RHEA:11364]
Member: glucose-6-phosphate isomerase (EC 5.3.1.9). Genes: pgi (D3872_09150, A0A418Y105)
  alpha-D-glucose 6-phosphate = beta-D-fructose 6-phosphate [RHEA:11816]
Member: triose-phosphate isomerase (EC 5.3.1.1). Genes: tpiA (D3872_10355, A0A418XXP7)
  D-glyceraldehyde 3-phosphate = dihydroxyacetone phosphate [RHEA:18585]
Member: pyruvate carboxylase (EC 6.4.1.1). Genes: D3872_09550 (A0A418Y0T7), D3872_00380 (A0A418Y8C6)
  hydrogencarbonate + pyruvate + ATP = oxaloacetate + ADP + phosphate + H(+) [RHEA:20844]

Pathway: gluconeogenesis (carbohydrate biosynthesis) in Massilia cavernae.
